Organism: Oryza rufipogon

Inferred computationally, by protein orthology, from the curated rice pathway; names of forms and residue numbers follow that pathway's proteins.

Steps, following the curated links (steps without a link are placed after those that make their inputs):

(1) Phosphoglucomutase
Inputs: G6P
Outputs: G1P
Location: cytosol
Enzyme or catalyst: phosphoglucomutase, phosphoglucomutase activity (EC 5.4.2.2)
Where:
  G6P = alpha-D-glucose 6-phosphate(2-)
  G1P = alpha-D-glucose 1-phosphate(2-)
  phosphoglucomutase = any of ORUFI03G33060, ORUFI10G04850
Follows, from another pathway: UTP--glucose-1-phosphate uridylyltransferase
Next: step 2
Leads on, in another pathway, to: UTP--glucose-1-phosphate uridylyltransferase; alpha-D-glucose 6-phosphate <=> fructose-6-phosphate [cytosol]; ADP-glucose pyrophosphorylase (AGPase); Glucose-1-phosphate adenylyltransferase (amyloplast)

(2) UTP--glucose-1-phosphate uridylyltransferase
Inputs: G1P + UTP
Outputs: PPi + UDP-Glc
Location: cytosol
Where:
  UDP-Glc = UDP-alpha-D-glucose(2-)

(3) Sucrose-phosphate synthase
Inputs: UDP-Glc + Fru(6)P
Outputs: UDP + sucrose-6-phosphate
Location: cytosol
Enzyme or catalyst: sucrose-phosphate synthase, sucrose-phosphate synthase activity (EC 2.4.1.14)
Where:
  Fru(6)P = beta-D-fructofuranose 6-phosphate(2-)
  sucrose-6-phosphate = sucrose 6(F)-phosphate
  sucrose-phosphate synthase = any of ORUFI08G11160, ORUFI02G06520, ORUFI01G45310
Follows, from another pathway: UTP--glucose-1-phosphate uridylyltransferase
Next: step 4

(4) Sucrose-phosphatase
Inputs: H2O + sucrose-6-phosphate
Outputs: Pi + Suc
Location: cytosol
Enzyme or catalyst: sucrose-phosphatase, sucrose-phosphate phosphatase activity (EC 3.1.3.24)
Where:
  Suc = sucrose
  sucrose-phosphatase = any of ORUFI01G17680, ORUFI02G03450

(5) Sucrose synthase
Inputs: Fru + UDP-Glc
Outputs: Suc + UDP
Location: cytosol
Enzyme or catalyst: sucrose synthase, sucrose synthase activity (EC 2.4.1.13)
Where:
  Fru = D-fructose
  sucrose synthase = any of ORUFI07G23270, ORUFI02G40060, ORUFI03G17390, ORUFI03G21310, ORUFI06G06310
Follows, from another pathway: UDP-glucose 4-epimerase; UTP--glucose-1-phosphate uridylyltransferase
Leads on, in another pathway, to: UTP--glucose-1-phosphate uridylyltransferase

Participating genes (12): ORUFI01G17680, ORUFI01G45310, ORUFI02G03450, ORUFI02G06520, ORUFI02G40060, ORUFI03G17390, ORUFI03G21310, ORUFI03G33060, ORUFI06G06310, ORUFI07G23270, ORUFI08G11160, ORUFI10G04850

These steps make up the pathway: Sucrose biosynthesis
Plant Reactome R-ORU-1119465; GO: sucrose biosynthetic process (GO:0005986)

Part of: Carbohydrate metabolism